cardiolipin biosynthesis II in Chordaria linearis
Subsystem of phaeogem Chordaria linearis, a genome-scale metabolic model of Chordaria linearis. It holds 3 reactions and 5 genes.

1. 3-phosphatidyl-1'-glycerol-3'-phosphate synthase
   a CDP-diacylglycerol + sn-glycerol 3-phosphate -> CMP + a phosphatidylglycerophosphate + H+  (cytosol)
   Genes: C_linearis_contig62_13524_1

2. PGP phosphatase
   a phosphatidylglycerophosphate + H2O -> a phosphatidylglycerol + phosphate  (cytosol)
   Genes: (C_linearis_contig8_15621_1) or (C_linearis_contig31_8334_1) or (C_linearis_contig77_15254_1)

3. RXN-8141
   a CDP-diacylglycerol + a phosphatidylglycerol -> CMP + H+ + a cardiolipin  (cytosol)
   Genes: C_linearis_contig51_11994_1